Pathway: Fatty acid biosynthesis - Aminobacter aminovorans
KEGG pathway aak00061
Organism: Aminobacter aminovorans (Prokaryotes > Bacteria > Alphaproteobacteria > Aminobacter)
The steps and any description are KEGG's general ones. This genome's genes are matched to them by orthology.
Class: Metabolism > Lipid metabolism

Fatty acid biosynthesis, elongation (module M00083, complete in this genome)
1) Acetyl-[acyl-carrier protein] + Malonyl-[acyl-carrier protein] => Acetoacetyl-[acp]. Acetyl-[acyl-carrier protein] + Malonyl-[acyl-carrier protein] <=> Acetoacetyl-[acp] + CO2 + Acyl-carrier protein (R04355, EC 2.3.1.179, 2.3.1.41). Catalysed by 3-oxoacyl-[acyl-carrier-protein] synthase I: AA2016_0012, AA2016_3612; 3-oxoacyl-[acyl-carrier-protein] synthase II: AA2016_3069, AA2016_3070, AA2016_4533.
2) Acetoacetyl-[acp] <=> (3R)-3-Hydroxybutanoyl-[acyl-carrier protein]. (3R)-3-Hydroxybutanoyl-[acyl-carrier protein] + NADP+ <=> Acetoacetyl-[acp] + NADPH + H+ (R04533, EC 1.1.1.100). Catalysed by 3-oxoacyl-[acyl-carrier protein] reductase: AA2016_1132, AA2016_2639, AA2016_3753, AA2016_3882, AA2016_4535, AA2016_4586, AA2016_5203.
3) (3R)-3-Hydroxybutanoyl-[acyl-carrier protein] <=> But-2-enoyl-[acyl-carrier protein]. (3R)-3-Hydroxybutanoyl-[acyl-carrier protein] <=> But-2-enoyl-[acyl-carrier protein] + H2O (R04428, EC 4.2.1.59). Catalysed by 3-hydroxyacyl-[acyl-carrier protein] dehydratase / trans-2-decenoyl-[acyl-carrier protein] isomerase: AA2016_0011; 3-hydroxyacyl-[acyl-carrier-protein] dehydratase: AA2016_3813.
4) But-2-enoyl-[acyl-carrier protein] <=> Butyryl-[acp]. Butyryl-[acp] + NAD+ <=> But-2-enoyl-[acyl-carrier protein] + NADH + H+ (R04429, EC 1.3.1.9). Catalysed by enoyl-[acyl-carrier protein] reductase I: AA2016_0013, AA2016_4860. Alternatively: Butyryl-[acp] + NADP+ <=> But-2-enoyl-[acyl-carrier protein] + NADPH + H+ (R04430, EC 1.3.1.10). Catalysed by enoyl-[acyl-carrier protein] reductase I: AA2016_0013, AA2016_4860.
5) Butyryl-[acp] + Malonyl-[acyl-carrier protein] => 3-Oxohexanoyl-[acp]. Butyryl-[acp] + Malonyl-[acyl-carrier protein] <=> 3-Oxohexanoyl-[acp] + CO2 + Acyl-carrier protein (R04952, EC 2.3.1.179, 2.3.1.41). Catalysed by 3-oxoacyl-[acyl-carrier-protein] synthase I: AA2016_0012, AA2016_3612; 3-oxoacyl-[acyl-carrier-protein] synthase II: AA2016_3069, AA2016_3070, AA2016_4533.
6) 3-Oxohexanoyl-[acp] <=> (3R)-3-Hydroxyhexanoyl-[acyl-carrier protein]. (3R)-3-Hydroxyhexanoyl-[acyl-carrier protein] + NADP+ <=> 3-Oxohexanoyl-[acp] + NADPH + H+ (R04953, EC 1.1.1.100). Catalysed by 3-oxoacyl-[acyl-carrier protein] reductase: AA2016_1132, AA2016_2639, AA2016_3753, AA2016_3882, AA2016_4535, AA2016_4586, AA2016_5203.
7) (3R)-3-Hydroxyhexanoyl-[acyl-carrier protein] <=> trans-Hex-2-enoyl-[acp]. (3R)-3-Hydroxyhexanoyl-[acyl-carrier protein] <=> trans-Hex-2-enoyl-[acp] + H2O (R04954, EC 4.2.1.59). Catalysed by 3-hydroxyacyl-[acyl-carrier protein] dehydratase / trans-2-decenoyl-[acyl-carrier protein] isomerase: AA2016_0011; 3-hydroxyacyl-[acyl-carrier-protein] dehydratase: AA2016_3813.
8) trans-Hex-2-enoyl-[acp] <=> Hexanoyl-[acp]. Hexanoyl-[acp] + NAD+ <=> trans-Hex-2-enoyl-[acp] + NADH + H+ (R04955, EC 1.3.1.9). Catalysed by enoyl-[acyl-carrier protein] reductase I: AA2016_0013, AA2016_4860. Alternatively: Hexanoyl-[acp] + NADP+ <=> trans-Hex-2-enoyl-[acp] + NADPH + H+ (R04956, EC 1.3.1.10). Catalysed by enoyl-[acyl-carrier protein] reductase I: AA2016_0013, AA2016_4860.
9) Hexanoyl-[acp] + Malonyl-[acyl-carrier protein] => 3-Oxooctanoyl-[acp]. Hexanoyl-[acp] + Malonyl-[acyl-carrier protein] <=> 3-Oxooctanoyl-[acp] + CO2 + Acyl-carrier protein (R04957, EC 2.3.1.179, 2.3.1.41). Catalysed by 3-oxoacyl-[acyl-carrier-protein] synthase I: AA2016_0012, AA2016_3612; 3-oxoacyl-[acyl-carrier-protein] synthase II: AA2016_3069, AA2016_3070, AA2016_4533.
10) 3-Oxooctanoyl-[acp] <=> (3R)-3-Hydroxyoctanoyl-[acyl-carrier protein]. (3R)-3-Hydroxyoctanoyl-[acyl-carrier protein] + NADP+ <=> 3-Oxooctanoyl-[acp] + NADPH + H+ (R04536, EC 1.1.1.100). Catalysed by 3-oxoacyl-[acyl-carrier protein] reductase: AA2016_1132, AA2016_2639, AA2016_3753, AA2016_3882, AA2016_4535, AA2016_4586, AA2016_5203.
11) (3R)-3-Hydroxyoctanoyl-[acyl-carrier protein] <=> trans-Oct-2-enoyl-[acp]. (3R)-3-Hydroxyoctanoyl-[acyl-carrier protein] <=> trans-Oct-2-enoyl-[acp] + H2O (R04537, EC 4.2.1.59). Catalysed by 3-hydroxyacyl-[acyl-carrier protein] dehydratase / trans-2-decenoyl-[acyl-carrier protein] isomerase: AA2016_0011; 3-hydroxyacyl-[acyl-carrier-protein] dehydratase: AA2016_3813.
12) trans-Oct-2-enoyl-[acp] <=> Octanoyl-[acp]. Octanoyl-[acp] + NAD+ <=> trans-Oct-2-enoyl-[acp] + NADH + H+ (R04958, EC 1.3.1.9). Catalysed by enoyl-[acyl-carrier protein] reductase I: AA2016_0013, AA2016_4860. Alternatively: Octanoyl-[acp] + NADP+ <=> trans-Oct-2-enoyl-[acp] + NADPH + H+ (R04959, EC 1.3.1.10). Catalysed by enoyl-[acyl-carrier protein] reductase I: AA2016_0013, AA2016_4860.
13) Octanoyl-[acp] + Malonyl-[acyl-carrier protein] => 3-Oxodecanoyl-[acp]. Octanoyl-[acp] + Malonyl-[acyl-carrier protein] <=> 3-Oxodecanoyl-[acp] + CO2 + Acyl-carrier protein (R04960, EC 2.3.1.179, 2.3.1.41). Catalysed by 3-oxoacyl-[acyl-carrier-protein] synthase I: AA2016_0012, AA2016_3612; 3-oxoacyl-[acyl-carrier-protein] synthase II: AA2016_3069, AA2016_3070, AA2016_4533.
14) 3-Oxodecanoyl-[acp] <=> (3R)-3-Hydroxydecanoyl-[acyl-carrier protein]. (3R)-3-Hydroxydecanoyl-[acyl-carrier protein] + NADP+ <=> 3-Oxodecanoyl-[acp] + NADPH (R04534, EC 1.1.1.100). Catalysed by 3-oxoacyl-[acyl-carrier protein] reductase: AA2016_1132, AA2016_2639, AA2016_3753, AA2016_3882, AA2016_4535, AA2016_4586, AA2016_5203.
15) (3R)-3-Hydroxydecanoyl-[acyl-carrier protein] <=> trans-Dec-2-enoyl-[acp]. (3R)-3-Hydroxydecanoyl-[acyl-carrier protein] <=> trans-Dec-2-enoyl-[acp] + H2O (R04535, EC 4.2.1.59). Catalysed by 3-hydroxyacyl-[acyl-carrier protein] dehydratase / trans-2-decenoyl-[acyl-carrier protein] isomerase: AA2016_0011; 3-hydroxyacyl-[acyl-carrier-protein] dehydratase: AA2016_3813.
16) trans-Dec-2-enoyl-[acp] <=> Decanoyl-[acp]. Decanoyl-[acp] + NAD+ <=> trans-Dec-2-enoyl-[acp] + NADH + H+ (R04961, EC 1.3.1.9). Catalysed by enoyl-[acyl-carrier protein] reductase I: AA2016_0013, AA2016_4860. Alternatively: Decanoyl-[acp] + NADP+ <=> trans-Dec-2-enoyl-[acp] + NADPH + H+ (R04962, EC 1.3.1.10). Catalysed by enoyl-[acyl-carrier protein] reductase I: AA2016_0013, AA2016_4860.
17) Decanoyl-[acp] + Malonyl-[acyl-carrier protein] => 3-Oxododecanoyl-[acp]. Decanoyl-[acp] + Malonyl-[acyl-carrier protein] <=> 3-Oxododecanoyl-[acp] + CO2 + Acyl-carrier protein (R04963, EC 2.3.1.179, 2.3.1.41). Catalysed by 3-oxoacyl-[acyl-carrier-protein] synthase I: AA2016_0012, AA2016_3612; 3-oxoacyl-[acyl-carrier-protein] synthase II: AA2016_3069, AA2016_3070, AA2016_4533.
18) 3-Oxododecanoyl-[acp] <=> (3R)-3-Hydroxydodecanoyl-[acyl-carrier protein]. (3R)-3-Hydroxydodecanoyl-[acyl-carrier protein] + NADP+ <=> 3-Oxododecanoyl-[acp] + NADPH + H+ (R04964, EC 1.1.1.100). Catalysed by 3-oxoacyl-[acyl-carrier protein] reductase: AA2016_1132, AA2016_2639, AA2016_3753, AA2016_3882, AA2016_4535, AA2016_4586, AA2016_5203.
19) (3R)-3-Hydroxydodecanoyl-[acyl-carrier protein] <=> trans-Dodec-2-enoyl-[acp]. (3R)-3-Hydroxydodecanoyl-[acyl-carrier protein] <=> trans-Dodec-2-enoyl-[acp] + H2O (R04965, EC 4.2.1.59). Catalysed by 3-hydroxyacyl-[acyl-carrier protein] dehydratase / trans-2-decenoyl-[acyl-carrier protein] isomerase: AA2016_0011; 3-hydroxyacyl-[acyl-carrier-protein] dehydratase: AA2016_3813.
20) trans-Dodec-2-enoyl-[acp] <=> Dodecanoyl-[acyl-carrier protein]. Dodecanoyl-[acyl-carrier protein] + NAD+ <=> trans-Dodec-2-enoyl-[acp] + NADH + H+ (R04724, EC 1.3.1.9). Catalysed by enoyl-[acyl-carrier protein] reductase I: AA2016_0013, AA2016_4860. Alternatively: Dodecanoyl-[acyl-carrier protein] + NADP+ <=> trans-Dodec-2-enoyl-[acp] + NADPH + H+ (R04725, EC 1.3.1.10). Catalysed by enoyl-[acyl-carrier protein] reductase I: AA2016_0013, AA2016_4860.
21) Dodecanoyl-[acyl-carrier protein] + Malonyl-[acyl-carrier protein] => 3-Oxotetradecanoyl-[acp]. Dodecanoyl-[acyl-carrier protein] + Malonyl-[acyl-carrier protein] <=> 3-Oxotetradecanoyl-[acp] + CO2 + Acyl-carrier protein (R04726, EC 2.3.1.179, 2.3.1.41). Catalysed by 3-oxoacyl-[acyl-carrier-protein] synthase I: AA2016_0012, AA2016_3612; 3-oxoacyl-[acyl-carrier-protein] synthase II: AA2016_3069, AA2016_3070, AA2016_4533.
22) 3-Oxotetradecanoyl-[acp] <=> (3R)-3-Hydroxytetradecanoyl-[acyl-carrier protein]. (3R)-3-Hydroxytetradecanoyl-[acyl-carrier protein] + NADP+ <=> 3-Oxotetradecanoyl-[acp] + NADPH + H+ (R04566, EC 1.1.1.100). Catalysed by 3-oxoacyl-[acyl-carrier protein] reductase: AA2016_1132, AA2016_2639, AA2016_3753, AA2016_3882, AA2016_4535, AA2016_4586, AA2016_5203.
23) (3R)-3-Hydroxytetradecanoyl-[acyl-carrier protein] <=> trans-Tetradec-2-enoyl-[acp]. (3R)-3-Hydroxytetradecanoyl-[acyl-carrier protein] <=> trans-Tetradec-2-enoyl-[acp] + H2O (R04568, EC 4.2.1.59). Catalysed by 3-hydroxyacyl-[acyl-carrier protein] dehydratase / trans-2-decenoyl-[acyl-carrier protein] isomerase: AA2016_0011; 3-hydroxyacyl-[acyl-carrier-protein] dehydratase: AA2016_3813.
24) trans-Tetradec-2-enoyl-[acp] <=> Tetradecanoyl-[acp]. Tetradecanoyl-[acp] + NAD+ <=> trans-Tetradec-2-enoyl-[acp] + NADH + H+ (R04966, EC 1.3.1.9). Catalysed by enoyl-[acyl-carrier protein] reductase I: AA2016_0013, AA2016_4860. Alternatively: Tetradecanoyl-[acp] + NADP+ <=> trans-Tetradec-2-enoyl-[acp] + NADPH + H+ (R04967, EC 1.3.1.10). Catalysed by enoyl-[acyl-carrier protein] reductase I: AA2016_0013, AA2016_4860.
25) Tetradecanoyl-[acp] + Malonyl-[acyl-carrier protein] => 3-Oxohexadecanoyl-[acp]. Tetradecanoyl-[acp] + Malonyl-[acyl-carrier protein] <=> 3-Oxohexadecanoyl-[acp] + CO2 + Acyl-carrier protein (R04968, EC 2.3.1.179, 2.3.1.41). Catalysed by 3-oxoacyl-[acyl-carrier-protein] synthase I: AA2016_0012, AA2016_3612; 3-oxoacyl-[acyl-carrier-protein] synthase II: AA2016_3069, AA2016_3070, AA2016_4533.
26) 3-Oxohexadecanoyl-[acp] <=> (3R)-3-Hydroxypalmitoyl-[acyl-carrier protein]. (3R)-3-Hydroxypalmitoyl-[acyl-carrier protein] + NADP+ <=> 3-Oxohexadecanoyl-[acp] + NADPH + H+ (R04543, EC 1.1.1.100). Catalysed by 3-oxoacyl-[acyl-carrier protein] reductase: AA2016_1132, AA2016_2639, AA2016_3753, AA2016_3882, AA2016_4535, AA2016_4586, AA2016_5203.
27) (3R)-3-Hydroxypalmitoyl-[acyl-carrier protein] <=> trans-Hexadec-2-enoyl-[acp]. (3R)-3-Hydroxypalmitoyl-[acyl-carrier protein] <=> trans-Hexadec-2-enoyl-[acp] + H2O (R04544, EC 4.2.1.59). Catalysed by 3-hydroxyacyl-[acyl-carrier protein] dehydratase / trans-2-decenoyl-[acyl-carrier protein] isomerase: AA2016_0011; 3-hydroxyacyl-[acyl-carrier-protein] dehydratase: AA2016_3813.
28) trans-Hexadec-2-enoyl-[acp] <=> Hexadecanoyl-[acp]. Hexadecanoyl-[acp] + NAD+ <=> trans-Hexadec-2-enoyl-[acp] + NADH + H+ (R04969, EC 1.3.1.9). Catalysed by enoyl-[acyl-carrier protein] reductase I: AA2016_0013, AA2016_4860. Alternatively: Hexadecanoyl-[acp] + NADP+ <=> trans-Hexadec-2-enoyl-[acp] + NADPH + H+ (R04970, EC 1.3.1.10). Catalysed by enoyl-[acyl-carrier protein] reductase I: AA2016_0013, AA2016_4860.

Fatty acid biosynthesis, initiation (module M00082, complete in this genome)
1) Acetyl-CoA <=> Malonyl-CoA. ATP + Acetyl-CoA + HCO3- <=> ADP + Orthophosphate + Malonyl-CoA (R00742, EC 6.4.1.2). Catalysed by acetyl-CoA carboxylase, biotin carboxylase subunit: AA2016_3306; acetyl-CoA carboxylase carboxyl transferase subunit alpha: AA2016_1700; acetyl-CoA carboxylase carboxyl transferase subunit beta: AA2016_0755; acetyl-CoA carboxylase biotin carboxyl carrier protein: AA2016_3307.
2) Malonyl-CoA => Malonyl-[acyl-carrier protein]. Malonyl-CoA + Acyl-carrier protein <=> CoA + Malonyl-[acyl-carrier protein] (R01626, EC 2.3.1.39). Catalysed by [acyl-carrier-protein] S-malonyltransferase: AA2016_4536.
3) From the substrate of step 1: Acetyl-CoA => Acetyl-[acyl-carrier protein]. Reaction R01624. No gene is listed for this step.
4) Acetyl-[acyl-carrier protein] + Malonyl-[acyl-carrier protein] => Acetoacetyl-[acp]. Reaction R04355 (AA2016_0012, AA2016_3612, AA2016_3069, AA2016_3070, AA2016_4533), as in step 1 of module M00083.
* Alternative to steps 3-4: Acetyl-CoA + Malonyl-[acyl-carrier protein] => Acetoacetyl-[acp]. Acetyl-CoA + Malonyl-[acyl-carrier protein] <=> Acetoacetyl-[acp] + CoA + CO2 (R10707, EC 2.3.1.180). Catalysed by 3-oxoacyl-[acyl-carrier-protein] synthase III: AA2016_3994, AA2016_4040.

Further reactions
* Hexadecanoic acid => Palmitoyl-CoA. ATP + Hexadecanoic acid + CoA <=> AMP + Palmitoyl-CoA + Diphosphate (R01280, EC 6.2.1.3). Catalysed by long-chain-fatty-acid---CoA ligase: AA2016_3657, AA2016_5361, AA2016_5647.
* Acyl-[acyl-carrier protein] + Malonyl-[acyl-carrier protein] => 3-Oxoacyl-[acyl-carrier protein]. Acyl-[acyl-carrier protein] + Malonyl-[acyl-carrier protein] <=> 3-Oxoacyl-[acyl-carrier protein] + CO2 + Acyl-carrier protein (R02768, EC 2.3.1.179, 2.3.1.41). Catalysed by 3-oxoacyl-[acyl-carrier-protein] synthase I: AA2016_0012, AA2016_3612; 3-oxoacyl-[acyl-carrier-protein] synthase II: AA2016_3069, AA2016_3070, AA2016_4533.
* 3-Oxoacyl-[acyl-carrier protein] <=> (3R)-3-Hydroxyacyl-[acyl-carrier protein]. (3R)-3-Hydroxyacyl-[acyl-carrier protein] + NADP+ <=> 3-Oxoacyl-[acyl-carrier protein] + NADPH + H+ (R02767, EC 1.1.1.100). Catalysed by 3-oxoacyl-[acyl-carrier protein] reductase: AA2016_1132, AA2016_2639, AA2016_3753, AA2016_3882, AA2016_4535, AA2016_4586, AA2016_5203.
* (3R)-3-Hydroxyacyl-[acyl-carrier protein] <=> trans-2,3-Dehydroacyl-[acyl-carrier protein]. (3R)-3-Hydroxyacyl-[acyl-carrier protein] <=> trans-2,3-Dehydroacyl-[acyl-carrier protein] + H2O (R10208, EC 4.2.1.59). Catalysed by 3-hydroxyacyl-[acyl-carrier protein] dehydratase / trans-2-decenoyl-[acyl-carrier protein] isomerase: AA2016_0011; 3-hydroxyacyl-[acyl-carrier-protein] dehydratase: AA2016_3813.
* trans-2,3-Dehydroacyl-[acyl-carrier protein] <=> Acyl-[acyl-carrier protein]. Acyl-[acyl-carrier protein] + NAD+ <=> trans-2,3-Dehydroacyl-[acyl-carrier protein] + NADH + H+ (R01403, EC 1.3.1.9). Catalysed by enoyl-[acyl-carrier protein] reductase I: AA2016_0013, AA2016_4860.
* trans-2,3-Dehydroacyl-[acyl-carrier protein] <=> Acyl-[acyl-carrier protein]. Acyl-[acyl-carrier protein] + NADP+ <=> trans-2,3-Dehydroacyl-[acyl-carrier protein] + NADPH + H+ (R01404, EC 1.3.1.10). Catalysed by enoyl-[acyl-carrier protein] reductase I: AA2016_0013, AA2016_4860.
* Hexadecanoyl-[acp] + Malonyl-[acyl-carrier protein] => 3-Oxostearoyl-[acp]. Hexadecanoyl-[acp] + Malonyl-[acyl-carrier protein] <=> 3-Oxostearoyl-[acp] + Acyl-carrier protein + CO2 (R07762, EC 2.3.1.179, 2.3.1.41). Catalysed by 3-oxoacyl-[acyl-carrier-protein] synthase I: AA2016_0012, AA2016_3612; 3-oxoacyl-[acyl-carrier-protein] synthase II: AA2016_3069, AA2016_3070, AA2016_4533.
* 3-Oxostearoyl-[acp] <=> (3R)-3-Hydroxyoctadecanoyl-[acyl-carrier protein]. 3-Oxostearoyl-[acp] + NADPH + H+ <=> (3R)-3-Hydroxyoctadecanoyl-[acyl-carrier protein] + NADP+ (R07763, EC 1.1.1.100). Catalysed by 3-oxoacyl-[acyl-carrier protein] reductase: AA2016_1132, AA2016_2639, AA2016_3753, AA2016_3882, AA2016_4535, AA2016_4586, AA2016_5203.
* (3R)-3-Hydroxyoctadecanoyl-[acyl-carrier protein] <=> (2E)-Octadecenoyl-[acp]. (3R)-3-Hydroxyoctadecanoyl-[acyl-carrier protein] <=> (2E)-Octadecenoyl-[acp] + H2O (R07764, EC 2.3.1.-, 4.2.1.-). Catalysed by 3-hydroxyacyl-[acyl-carrier-protein] dehydratase: AA2016_3813.
* (2E)-Octadecenoyl-[acp] <=> Octadecanoyl-[acyl-carrier protein]. (2E)-Octadecenoyl-[acp] + NADH + H+ <=> Octadecanoyl-[acyl-carrier protein] + NAD+ (R07765, EC 1.3.1.9). Catalysed by enoyl-[acyl-carrier protein] reductase I: AA2016_0013, AA2016_4860.
* trans-Dec-2-enoyl-[acp] <=> cis-Dec-3-enoyl-[acp] (R07639, EC 5.3.3.14). Catalysed by 3-hydroxyacyl-[acyl-carrier protein] dehydratase / trans-2-decenoyl-[acyl-carrier protein] isomerase: AA2016_0011.
* Long-chain fatty acid => Long-chain acyl-CoA. ATP + Long-chain fatty acid + CoA <=> AMP + Diphosphate + Long-chain acyl-CoA (R00390, EC 6.2.1.3). Catalysed by long-chain-fatty-acid---CoA ligase: AA2016_3657, AA2016_5361, AA2016_5647.

Other genes on the map
* AA2016_4534: acyl carrier protein [K02078]

Modules complete in this genome
* beta-Oxidation, acyl-CoA synthesis (M00086)
* Fatty acid biosynthesis, initiation (M00082)
* Fatty acid biosynthesis, elongation (M00083)
